Organism: Homo sapiens
Evidence: text mining, prediction, high-throughput screens or automatic expansion of pathway diagrams; not curated as such by hand

Text-mined or predicted regulation:
1. Transcription factors without a cited paper, each regulates transcription of [this gene product]: CTCF [PAZAR, DoRothEA confidence D]

Target: IFNW1
Identifier: P05000
Protein name: Interferon omega-1